# Lysine degradation - Mycolicibacterium doricum
KEGG pathway mdr00310
Organism: Mycolicibacterium doricum (Prokaryotes > Bacteria > Actinomycetota > Mycolicibacterium)
Projected from a reference pathway through KEGG orthologs, so not all of it need apply to this organism.
Class: Metabolism > Amino acid metabolism

Reactions:
5-Oxopentanoate <=> Glutarate. 5-Oxopentanoate + NAD+ + H2O <=> Glutarate + NADH + H+ (R02401, EC 1.2.1.20). Catalysed by succinate-semialdehyde dehydrogenase / glutarate-semialdehyde dehydrogenase: MDOR_30550.
Glutaryl-CoA => Crotonoyl-CoA. Glutaryl-CoA + Electron-transferring flavoprotein <=> Crotonoyl-CoA + Reduced electron-transferring flavoprotein + CO2 (R02488, EC 1.3.8.6). Catalysed by glutaryl-CoA dehydrogenase: MDOR_29140.
Crotonoyl-CoA => (S)-3-Hydroxybutanoyl-CoA. (S)-3-Hydroxybutanoyl-CoA <=> Crotonoyl-CoA + H2O (R03026, EC 4.2.1.17). Catalysed by enoyl-CoA hydratase: echA17 (MDOR_12570), MDOR_26660, MDOR_29220; 3-hydroxyacyl-CoA dehydrogenase / enoyl-CoA hydratase / 3-hydroxybutyryl-CoA epimerase: MDOR_31700.
(S)-3-Hydroxybutanoyl-CoA <=> Acetoacetyl-CoA. (S)-3-Hydroxybutanoyl-CoA + NAD+ <=> Acetoacetyl-CoA + NADH + H+ (R01975, EC 1.1.1.35). Catalysed by 3-hydroxyacyl-CoA dehydrogenase / enoyl-CoA hydratase / 3-hydroxybutyryl-CoA epimerase: MDOR_31700.
Acetoacetyl-CoA => Acetyl-CoA. 2 Acetyl-CoA <=> CoA + Acetoacetyl-CoA (R00238, EC 2.3.1.9). Catalysed by acetyl-CoA C-acetyltransferase: MDOR_00880, MDOR_12090, MDOR_20530, MDOR_25270, MDOR_27210, MDOR_29190, MDOR_31710, MDOR_39630.
L-2-Aminoadipate 6-semialdehyde <=> L-2-Aminoadipate (R13037). Catalysed by L-aminoadipate-semialdehyde dehydrogenase: MDOR_08580.
Enzyme N6-(dihydrolipoyl)lysine => Enzyme N6-(lipoyl)lysine. Enzyme N6-(dihydrolipoyl)lysine + NAD+ <=> Enzyme N6-(lipoyl)lysine + NADH + H+ (R07618, EC 1.8.1.4). Catalysed by dihydrolipoyl dehydrogenase: lpdA (MDOR_03120).
4-Trimethylammoniobutanal => 4-Trimethylammoniobutanoate. 4-Trimethylammoniobutanal + NAD+ + H2O <=> 4-Trimethylammoniobutanoate + NADH + H+ (R03283, EC 1.2.1.3). Catalysed by aldehyde dehydrogenase (NAD+): MDOR_31120, MDOR_39180.
